Organism: Phytoactinopolyspora halotolerans. Proteins placed by automatic annotation (unreviewed entries).

Sub-pathway: L-cysteine from L-homocysteine and L-serine
Step 1 of 2: cystathionine beta-synthase (EC 4.2.1.22). Genes: G1H10_06370 (A0A6L9S423)
  L-homocysteine + L-serine = L,L-cystathionine + H2O [RHEA:10112]

Pathway: L-cysteine biosynthesis (amino-acid biosynthesis) in Phytoactinopolyspora halotolerans.
